Organism: Brevibacillus parabrevis. Proteins placed by automatic annotation (unreviewed entries).

Other members. Genes: lspA (BPA01_26030, A0A4Y3PHV5)

Pathway: lipoprotein biosynthesis (signal peptide cleavage) (protein modification) in Brevibacillus parabrevis.
